Organism: Oryza sativa Indica Group. Proteins placed by automatic annotation (unreviewed entries).

Sub-pathway: (S)-3-hydroxy-3-methylglutaryl-CoA from 3-isovaleryl-CoA
Step 2 of 3: methylcrotonoyl-CoA carboxylase (EC 6.4.1.4). Genes: OsI_29286 (B8BAV2)
  3-methylbut-2-enoyl-CoA + hydrogencarbonate + ATP = 3-methyl-(2E)-glutaconyl-CoA + ADP + phosphate + H(+) [RHEA:13589]

Pathway: L-leucine degradation (amino-acid degradation) in Oryza sativa Indica Group.
